Pathway: Monobactam biosynthesis - Providencia lanzhouensis
KEGG pathway plaz00261
Organism: Providencia lanzhouensis (Prokaryotes > Bacteria > Enterobacteria > Providencia)
The steps and any description are KEGG's general ones. This genome's genes are matched to them by orthology.
Class: Metabolism > Biosynthesis of other secondary metabolites

Reactions:
  L-Aspartate => 4-Phospho-L-aspartate. ATP + L-Aspartate <=> ADP + 4-Phospho-L-aspartate (R00480, EC 2.7.2.4). Catalysed by aspartate kinase: lysC (ACIH2S_02040); bifunctional aspartokinase / homoserine dehydrogenase 1: thrA (ACIH2S_03560); bifunctional aspartokinase / homoserine dehydrogenase 2: ACIH2S_18855.
  Sulfate => Adenylyl sulfate. ATP + Sulfate <=> Diphosphate + Adenylyl sulfate (R00529, EC 2.7.7.4). Catalysed by sulfate adenylyltransferase subunit 1: cysN (ACIH2S_15175); sulfate adenylyltransferase subunit 2: cysD (ACIH2S_15180).
  Pyruvate + L-Aspartate 4-semialdehyde => (2S,4S)-4-Hydroxy-2,3,4,5-tetrahydrodipicolinate. L-Aspartate 4-semialdehyde + Pyruvate <=> (2S,4S)-4-Hydroxy-2,3,4,5-tetrahydrodipicolinate + H2O (R10147, EC 4.3.3.7). Catalysed by 4-hydroxy-tetrahydrodipicolinate synthase: dapA (ACIH2S_08775), dapA (ACIH2S_10665).
  (2S,4S)-4-Hydroxy-2,3,4,5-tetrahydrodipicolinate => 2,3,4,5-Tetrahydrodipicolinate. 2,3,4,5-Tetrahydrodipicolinate + NAD+ + H2O <=> (2S,4S)-4-Hydroxy-2,3,4,5-tetrahydrodipicolinate + NADH + H+ (R04198, EC 1.17.1.8). Catalysed by 4-hydroxy-tetrahydrodipicolinate reductase: dapB (ACIH2S_03670).
  (2S,4S)-4-Hydroxy-2,3,4,5-tetrahydrodipicolinate => 2,3,4,5-Tetrahydrodipicolinate. 2,3,4,5-Tetrahydrodipicolinate + NADP+ + H2O <=> (2S,4S)-4-Hydroxy-2,3,4,5-tetrahydrodipicolinate + NADPH + H+ (R04199, EC 1.17.1.8). Catalysed by 4-hydroxy-tetrahydrodipicolinate reductase: dapB.

Other genes on the map:
  asd (ACIH2S_00030): (GenBank) aspartate-semialdehyde dehydrogenase [K00133; EC 1.2.1.11]
